Organism: Bos taurus

Inferred computationally, by protein orthology, from the curated human pathway; names of forms and residue numbers follow that pathway's proteins.

Steps (the source gives no order):

(1) PIAS1,2-1 SUMOylate NR5A2 with SUMO1
Equation: NR5A2:cis-bicyclo(3.3.0)oct-2-ene + SUMO1:C93-UBE2I => UBE2I + monoSUMO1-NR5A2:cis-bicyclo(3.3.0)oct-2-ene
Location: nucleoplasm
Enzyme or catalyst: PIAS1,2-1, SUMO transferase activity
Where:
  NR5A2:cis-bicyclo(3.3.0)oct-2-ene = complex of NR5A2-1, GR8470
  GR8470 = bicyclo[3.3.0]oct-2-ene
  SUMO1:C93-UBE2I = complex of Homologues of UBE2I-G97-SUMO1, SUMO1-C93-UBE2I
  Homologues of UBE2I-G97-SUMO1 = any of UBE2I-G97-SUMO1 homologue A0A3Q1M137, UBE2I-G97-SUMO1 homologue A0A3Q1M4Y4
  UBE2I-G97-SUMO1 homologue A0A3Q1M137: with S-(glycyl)-L-cysteine (Cys-Gly) at 97
  UBE2I-G97-SUMO1 homologue A0A3Q1M4Y4: with S-(glycyl)-L-cysteine (Cys-Gly) at 97
  SUMO1-C93-UBE2I: with S-(glycyl)-L-cysteine (Cys-Gly) at 93
  monoSUMO1-NR5A2:cis-bicyclo(3.3.0)oct-2-ene = complex of monoSUMO1-K270-NR5A2-2, GR8470
  monoSUMO1-K270-NR5A2-2: with sumoylated lysine at 270
  PIAS1,2-1 = any of PIAS1, PIAS2-1
PMID: 15923626, 20159957, 19692572
Follows, from another pathway: Transfer of SUMO1 from E1 to UBE2I (UBC9)

(2) SUMOylation of NR3C1 (GR) with SUMO1
Equation: 4 SUMO1:C93-UBE2I + NR3C1:(ALDO,11DCORST,CORST,CORT) dimer => 4 UBE2I + 2SUMO1:NR3C1:Glucocorticoid ligand dimer
Location: nucleoplasm
Enzyme or catalyst: SUMO1:C93-UBE2I, SUMO transferase activity (active unit: UBE2I)
Where:
  NR3C1:(ALDO,11DCORST,CORST,CORT) dimer = complex of 2 NR3C1:(ALDO,11DCORST,CORST,CORT)
  NR3C1:(ALDO,11DCORST,CORST,CORT) = complex of (NR3C1 ligand), NR3C1-1
  (NR3C1 ligand) = any of ALDO, 11DCORST, CORST, CORT
  ALDO = aldosterone
  11DCORST = 11-deoxycorticosterone
  CORST = corticosterone
  CORT = cortisol
  2SUMO1:NR3C1:Glucocorticoid ligand dimer = complex of 2 2SUMO1:NR3C1:Glucocorticoid ligand
  2SUMO1:NR3C1:Glucocorticoid ligand = complex of SUMO1-K277,K293-NR3C1, (NR3C1 ligand)
  SUMO1-K277,K293-NR3C1: with sumoylated lysine at 277, sumoylated lysine at 293
PMID: 25114211, 12144530
Follows, from another pathway: Transfer of SUMO1 from E1 to UBE2I (UBC9)

(3) PIAS3 SUMOylates PGR with SUMO1
Equation: PGR + 3 SUMO1:C93-UBE2I => 3 UBE2I + monoSUMO1-K7,K388,K531-PGR
Location: nucleoplasm
Enzyme or catalyst: PIAS3, SUMO transferase activity
Where:
  monoSUMO1-K7,K388,K531-PGR: with sumoylated lysine at 7, sumoylated lysine at 388, sumoylated lysine at 531
PMID: 17717077, 19211567, 17020914
Follows, from another pathway: Transfer of SUMO1 from E1 to UBE2I (UBC9)

(4) SUMOylation of RXRA with SUMO1
Equation: RXRA + SUMO1:C93-UBE2I => UBE2I + monoSUMO1-K108-RXRA
Location: nucleoplasm
Enzyme or catalyst: SUMO1:C93-UBE2I, SUMO transferase activity (active unit: UBE2I)
Where:
  monoSUMO1-K108-RXRA: with sumoylated lysine at 108
PMID: 16912044
Follows, from another pathway: Transfer of SUMO1 from E1 to UBE2I (UBC9)

(5) SUMOylation of NR1I2 with SUMO3
Equation: 2 SUMO3:UBE2I + NR1I2:rifampicin => SUMO3-NR1I2:rifampicin + 2 UBE2I
Location: nucleoplasm
Where:
  SUMO3:UBE2I = complex of UBE2I-G92-SUMO3, SUMO3-C93-UBE2I
  UBE2I-G92-SUMO3: with S-(glycyl)-L-cysteine (Cys-Gly) at 92
  SUMO3-C93-UBE2I: with S-(glycyl)-L-cysteine (Cys-Gly) at 93
  NR1I2:rifampicin = complex of NR1I2-1, Rifampicin
  SUMO3-NR1I2:rifampicin = complex of polySUMO3-NR1I2, Rifampicin
  polySUMO3-NR1I2: with sumoylated lysine
PMID: 20719936

(6) HDAC4 SUMOylates NR1H3 (LXRalpha) with SUMO2,3
Equation: 2 UBE2I:SUMO2,UBE2I:SUMO3 + NR1H3:hydroxycholesterol => 2 UBE2I + SUMO2,3-NR1H3:hydroxysterol
Location: nucleoplasm
Enzyme or catalyst: HDAC4, SUMO transferase activity
Where:
  UBE2I:SUMO2,UBE2I:SUMO3 = any of SUMO2:UBE2I, SUMO3:UBE2I
  SUMO2:UBE2I = complex of UBE2I-G93-SUMO2, SUMO2-C93-UBE2I
  UBE2I-G93-SUMO2: with S-(glycyl)-L-cysteine (Cys-Gly) at 93
  SUMO2-C93-UBE2I: with S-(glycyl)-L-cysteine (Cys-Gly) at 93
  NR1H3:hydroxycholesterol = complex of NR1H3-1, 22beta-HC, 24-HC
  22beta-HC, 24-HC = any of 22beta-hydroxycholesterol, 24-hydroxycholesterol
  22beta-hydroxycholesterol = (22S)-22-hydroxycholesterol
  24-hydroxycholesterol = (24S)-24-hydroxycholesterol
  SUMO2,3-NR1H3:hydroxysterol = complex of 22beta-HC, 24-HC, polySUMO2,3-NR1H3
  polySUMO2,3-NR1H3: with sumoylated lysine
PMID: 17218271

(7) PIAS1 SUMOylates NR3C2 (Mineralcorticoid Receptor) with SUMO1
Equation: NR3C2-1 + 4 SUMO1:C93-UBE2I => 4 UBE2I + monoSUMO1-K89,K399,K428.K494-NR3C2
Location: nucleoplasm
Enzyme or catalyst: PIAS1, SUMO transferase activity
Where:
  monoSUMO1-K89,K399,K428.K494-NR3C2: with sumoylated lysine at 89, sumoylated lysine at 399, sumoylated lysine at 428, sumoylated lysine at 494
PMID: 17105732, 17314004, 14500761
Follows, from another pathway: Transfer of SUMO1 from E1 to UBE2I (UBC9)

(8) SUMOylation of RARA with SUMO2
Equation: RARA + 6 SUMO2:UBE2I => 6 UBE2I + polySUMO2-K166,K171,K399-RARA
Location: nucleoplasm
Enzyme or catalyst: SUMO2:UBE2I, SUMO transferase activity (active unit: UBE2I)
Where:
  polySUMO2-K166,K171,K399-RARA: with sumoylated lysine at 166, sumoylated lysine at 171, sumoylated lysine at 399
PMID: 19850744

(9) PIAS2-2 SUMOylates THRA with SUMO1
Equation: 2 SUMO1:C93-UBE2I + THRA => 2 UBE2I + monoSUMO1-K283,K389-THRA-2
Location: nucleoplasm
Enzyme or catalyst: PIAS2-1, SUMO transferase activity
Where:
  monoSUMO1-K283,K389-THRA-2: with sumoylated lysine at 283, sumoylated lysine at 389
PMID: 22930759
Follows, from another pathway: Transfer of SUMO1 from E1 to UBE2I (UBC9)

(10) SUMOylation of NR1H4 with SUMO1
Equation: NR1H4:chenodeoxycholate + 2 SUMO1:C93-UBE2I => monoSUMO1-NR1H4:chenodeoxycholate + 2 UBE2I
Location: nucleoplasm
Where:
  NR1H4:chenodeoxycholate = complex of CDCA, NR1H4
  CDCA = chenodeoxycholate
  monoSUMO1-NR1H4:chenodeoxycholate = complex of SUMO1-K132,K289-NR1H4, CDCA
  SUMO1-K132,K289-NR1H4: with sumoylated lysine at 289, sumoylated lysine at 132
PMID: 23546875, 19864602
Follows, from another pathway: Transfer of SUMO1 from E1 to UBE2I (UBC9)

(11) PIAS1 SUMOylates THRB with SUMO3
Equation: THRB + 6 SUMO3:UBE2I => polySUMO3-K50,K146,K443-THRB + 6 UBE2I
Location: nucleoplasm
Enzyme or catalyst: PIAS1, SUMO transferase activity
Where:
  polySUMO3-K50,K146,K443-THRB: with sumoylated lysine at 50, sumoylated lysine at 146, sumoylated lysine at 443
PMID: 22930759

(12) PIAS4 SUMOylates PPARA with SUMO1
Equation: SUMO1:C93-UBE2I + PPARA => UBE2I + monoSUMO1-K185-PPARA
Location: nucleoplasm
Enzyme or catalyst: PIAS4, SUMO transferase activity
Where:
  monoSUMO1-K185-PPARA: with sumoylated lysine at 185
PMID: 19955185
Follows, from another pathway: Transfer of SUMO1 from E1 to UBE2I (UBC9)

(13) PIAS1 SUMOylates THRB with SUMO1
Equation: THRB + 3 SUMO1:C93-UBE2I => 3 UBE2I + monoSUMO1-K50,K146,K443-THRB
Location: nucleoplasm
Enzyme or catalyst: PIAS1, SUMO transferase activity
Where:
  monoSUMO1-K50,K146,K443-THRB: with sumoylated lysine at 50, sumoylated lysine at 146, sumoylated lysine at 443
PMID: 22930759
Follows, from another pathway: Transfer of SUMO1 from E1 to UBE2I (UBC9)

(14) HDAC4 SUMOylates NR1H2 (LXRbeta) with SUMO2,3
Equation: NR1H2:hydroxycholesterol + 4 UBE2I:SUMO2,UBE2I:SUMO3 => 4 UBE2I + SUMO2,3-NR1H2:hydroxycholesterol
Location: nucleoplasm
Enzyme or catalyst: HDAC4, SUMO transferase activity
Where:
  NR1H2:hydroxycholesterol = complex of 22beta-HC, 24-HC, NR1H2
  SUMO2,3-NR1H2:hydroxycholesterol = complex of polySUMO2,3-K409,K447-NR1H2, 22beta-HC, 24-HC
  polySUMO2,3-K409,K447-NR1H2: with sumoylated lysine at 409, sumoylated lysine at 447
PMID: 20159957, 17218271

(15) PIAS1,3 SUMOylates NR5A1 with SUMO2
Equation: NR5A1 + 4 SUMO2:UBE2I => 4 UBE2I + polySUMO2-K119,K194-NR5A1
Location: nucleoplasm
Enzyme or catalyst: PIAS1,3, SUMO transferase activity
Where:
  polySUMO2-K119,K194-NR5A1: with sumoylated lysine at 119, sumoylated lysine at 194
  PIAS1,3 = any of PIAS1, PIAS3
PMID: 15192080, 15192092, 21467194

(16) PIAS2,3,4 SUMOylate RORA with SUMO1
Equation: SUMO1:C93-UBE2I + RORA => UBE2I + monoSUMO1-K240-RORA
Location: nucleoplasm
Enzyme or catalyst: PIAS2-2,PIAS3,PIAS4, SUMO transferase activity
Where:
  monoSUMO1-K240-RORA: with sumoylated lysine at 240
  PIAS2-2,PIAS3,PIAS4 = any of PIAS2-1, PIAS3, PIAS4
PMID: 19041634
Follows, from another pathway: Transfer of SUMO1 from E1 to UBE2I (UBC9)

(17) PIAS4 SUMOylates VDR with SUMO2
Equation: VDR + 2 SUMO2:UBE2I => 2 UBE2I + polySUMO2-VDR
Location: nucleoplasm
Enzyme or catalyst: PIAS4, SUMO transferase activity
Where:
  polySUMO2-VDR: with sumoylated lysine
PMID: 22564762

(18) PIAS1,2-1 SUMOylates AR with SUMO1
Equation: 2 SUMO1:C93-UBE2I + AR => 2 UBE2I + monoSUMO1-K386,520-AR
Location: nucleoplasm
Enzyme or catalyst: PIAS1,2-1, SUMO transferase activity
Where:
  monoSUMO1-K386,520-AR: with sumoylated lysine at 386, sumoylated lysine at 520
PMID: 11121022, 12077349, 12177000
Follows, from another pathway: Transfer of SUMO1 from E1 to UBE2I (UBC9)

(19) PIAS2-2 SUMOylates THRA with SUMO3
Equation: 4 SUMO3:UBE2I + THRA => polySUMO3-K283,K389-THRA-2 + 4 UBE2I
Location: nucleoplasm
Enzyme or catalyst: PIAS2-1, SUMO transferase activity
Where:
  polySUMO3-K283,K389-THRA-2: with sumoylated lysine at 283, sumoylated lysine at 389
PMID: 22930759

(20) PIAS1,3 SUMOylates NR5A1 with SUMO1
Equation: 2 SUMO1:C93-UBE2I + NR5A1 => 2 UBE2I + monoSUMO1-K119,K194-NR5A1
Location: nucleoplasm
Enzyme or catalyst: PIAS1,3, SUMO transferase activity
Where:
  monoSUMO1-K119,K194-NR5A1: with sumoylated lysine at 119, sumoylated lysine at 194
PMID: 15192080, 15192092, 21467194
Follows, from another pathway: Transfer of SUMO1 from E1 to UBE2I (UBC9)

(21) PIAS2,3,4 SUMOylate RORA with SUMO2
Equation: RORA + 2 SUMO2:UBE2I => polySUMO2-K240-RORA + 2 UBE2I
Location: nucleoplasm
Enzyme or catalyst: PIAS2-2,PIAS3,PIAS4, SUMO transferase activity
Where:
  polySUMO2-K240-RORA: with sumoylated lysine at 240
PMID: 19041634

(22) PIAS1,3 SUMOylate ESR1 with SUMO1
Equation: 5 SUMO1:C93-UBE2I + ESR1 => 5 UBE2I + monoSUMO1-5K-ESR1
Location: nucleoplasm
Enzyme or catalyst: PIAS1,3, SUMO transferase activity
Where:
  monoSUMO1-5K-ESR1: with sumoylated lysine at 266, sumoylated lysine at 268, sumoylated lysine at 299, sumoylated lysine at 302, sumoylated lysine at 303
PMID: 15961505
Follows, from another pathway: Transfer of SUMO1 from E1 to UBE2I (UBC9)

Genes (28): A0A3Q1M137, A0A3Q1M4Y4, AR, ESR1, HDAC4, NR1H2, NR1H3, NR1H4, NR1I2, NR3C1, NR3C2, NR5A1, NR5A2, PGR, PIAS1, PIAS2, PIAS3, PIAS4, PPARA, RARA, RORA, RXRA, SUMO2, SUMO3, THRA, THRB, UBE2I, VDR

These steps make up the pathway: SUMOylation of intracellular receptors
Reactome R-BTA-4090294

Parent pathway: SUMO E3 ligases SUMOylate target proteins

PMID: 22438791, 21172431, 23810010, 22037188